EMBL GEMs Hyphomonas polymorpha PS728: Transport, Outer Membrane Porin
Organism: Hyphomonas polymorpha PS728
56 reactions and 3 genes.
The model file names no subsystems; reactions are grouped by the subsystem or pathway that their identifiers have in BiGG, VMH, KEGG or MetaCyc, so a group may be only a fragment of its pathway.

reaction | equation | compartment | EC | gene rule | PMID
3hoxpactex: 3 hydroxyphenylacetic acid transport via diffusion extracellular to periplasm | 3 Hydroxyphenylacetic acid [extracellular space] <-> 3 Hydroxyphenylacetic acid [periplasm] | several | - | WP_035593515.1 | -
3PEPTtex: LalaDgluMdap (tripeptide) transport via diffusion (extracellular to periplasm) | L-alanine-D-glutamate-meso-2,6-diaminoheptanedioate [extracellular space] <-> L-alanine-D-glutamate-meso-2,6-diaminoheptanedioate [periplasm] | several | - | - | -
4PEPTtex: LalaDgluMdapDala (pentapeptide) transport via diffusion (extracellular to periplasm) | L-alanine-D-glutamate-meso-2,6-diaminoheptanedioate-D-alanine [extracellular space] <-> L-alanine-D-glutamate-meso-2,6-diaminoheptanedioate-D-alanine [periplasm] | several | - | - | -
ACtex: Acetate transport via diffusion (extracellular to periplasm) | Acetate [extracellular space] <-> Acetate [periplasm] | several | - | WP_084324349.1 | -
ASO3tex: Arsenite transport via diffusion (extracellular to periplasm) | Arsenite [extracellular space] <-> Arsenite [periplasm] | several | - | - | -
ASPtex: L-aspartate transport via diffusion (extracellular to periplasm) | L-Aspartate [extracellular space] <-> L-Aspartate [periplasm] | several | - | - | -
BUTtex: Butyrate transport via diffusion (extracellular to periplasm) | Butyrate (n-C4:0) [extracellular space] <-> Butyrate (n-C4:0) [periplasm] | several | - | WP_084324349.1 | -
CA2tex: Calcium (Ca+2) transport via diffusion (extracellular to periplasm) | Calcium [extracellular space] <-> Calcium [periplasm] | several | 3.6.3.8 | WP_084324349.1 | -
CD2tex: Cadmium (Cd+2) transport via diffusion (extracellular to periplasm) | Cadmium [extracellular space] <-> Cadmium [periplasm] | several | - | WP_084324349.1 | -
CLtex: Chloride (Cl-1) transport via diffusion (extracellular to periplasm) | Chloride [extracellular space] <-> Chloride [periplasm] | several | - | WP_084324349.1 | -
CO2tex: CO2 transport via diffusion (extracellular to periplasm) | CO2 [extracellular space] <-> CO2 [periplasm] | several | - | WP_084324349.1 | -
COBALT2tex: Cobalt (Co+2) transport via diffusion (extracellular to periplasm) | Co2+ [extracellular space] <-> Co2+ [periplasm] | several | - | WP_084324349.1 | -
CU2tex: Copper (Cu+2) transport via diffusion (extracellular to periplasm) | Cu2+ [extracellular space] <-> Cu2+ [periplasm] | several | - | WP_084324349.1 | -
CUtex: Copper (Cu+1) transport via diffusion (extracellular to periplasm) | Cu+ [extracellular space] <-> Cu+ [periplasm] | several | - | WP_084324349.1 | -
CYStex: L-cysteine transport via diffusion (extracellular to periplasm) | L-Cysteine [extracellular space] <-> L-Cysteine [periplasm] | several | - | - | -
DALAtex: D-Alanine transport via diffusion (extracellular to periplasm) | D-Alanine [extracellular space] <-> D-Alanine [periplasm] | several | - | - | -
DARBtex: D-arabinose transport via diffusion (extracellular to periplasm) | D Arabinose [extracellular space] <-> D Arabinose [periplasm] | several | - | WP_035593515.1 | -
DCAtex: Decanoate transport via diffusion (extracellular to periplasm) | Decanoate (n-C10:0) [extracellular space] <-> Decanoate (n-C10:0) [periplasm] | several | - | - | -
ETHAtex: Ethanolamine transport via diffusion (extracellular) | Ethanolamine [extracellular space] <-> Ethanolamine [periplasm] | several | - | - | -
ETOHtex: Ethanol transport via diffusion (extracellular to periplasm) | Ethanol [extracellular space] <-> Ethanol [periplasm] | several | - | WP_084324349.1 | -
FE2tex: Iron (II) transport via diffusion (extracellular to periplasm) | Fe2+ [extracellular space] <-> Fe2+ [periplasm] | several | - | WP_084324349.1 | -
FE3tex: Iron (III) transport via diffusion (extracellular to periplasm) | Fe3+ [extracellular space] <-> Fe3+ [periplasm] | several | - | WP_084324349.1 | -
FORtex: Formate transport via diffusion (extracellular to periplasm) | Formate [extracellular space] <-> Formate [periplasm] | several | - | WP_084324349.1 | -
G3PEtex: Glycero-3-phosphoethanolamine transport via diffusion (extracellular to periplasm) | Sn-Glycero-3-phosphoethanolamine [extracellular space] <-> Sn-Glycero-3-phosphoethanolamine [periplasm] | several | - | - | -
G3PGtex: Glycerophoglycerol transport via diffusion (extracellular to periplasm) | Glycerophosphoglycerol [extracellular space] <-> Glycerophosphoglycerol [periplasm] | several | - | - | -
GALBDtex: Beta D-galactose transport via diffusion (extracellular to periplasm) | Beta D-Galactose [extracellular space] <-> Beta D-Galactose [periplasm] | several | - | - | -
GALtex: D-galactose transport via diffusion (extracellular to periplasm) | D-Galactose [extracellular space] <-> D-Galactose [periplasm] | several | - | - | -
GALURtex: D-galacturonate transport via diffusion (extracellular to periplasm) | D-Galacturonate [extracellular space] <-> D-Galacturonate [periplasm] | several | - | WP_084324349.1 | -
GLCtex: Glucose transport via diffusion (extracellular to periplasm) | D-Glucose [extracellular space] <-> D-Glucose [periplasm] | several | - | - | -
GLCURtex: D-glucuronat transport via diffusion (extracellular to periplasm) | D-Glucuronate [extracellular space] <-> D-Glucuronate [periplasm] | several | - | WP_084324349.1 | -
GLYCtex: Glycerol transport via diffusion (extracellular to periplasm) | Glycerol [extracellular space] <-> Glycerol [periplasm] | several | - | WP_084324349.1 | -
H2Otex: H2O transport via diffusion (extracellular to periplasm) | H2O [extracellular space] <-> H2O [periplasm] | several | - | WP_035599656.1 or WP_084324349.1 (can also be spontaneous) | -
H2tex: Hydrogen transport via diffusion (extracellular to periplasm) | H2 [extracellular space] <-> H2 [periplasm] | several | - | WP_084324349.1 | -
Htex: Proton transport via diffusion (extracellular to periplasm) | H+ [extracellular space] <-> H+ [periplasm] | several | - | WP_084324349.1 | -
HYXNtex: Hypoxanthine transport via diffusion (extracellular to periplasm) | Hypoxanthine [extracellular space] <-> Hypoxanthine [periplasm] | several | - | WP_084324349.1 | -
ILEtex: L-isoleucine transport via diffusion (extracellular to periplasm) | L-Isoleucine [extracellular space] <-> L-Isoleucine [periplasm] | several | - | WP_084324349.1 | -
Ktex: Potassium transport via diffusion (extracellular to periplasm) | Potassium [extracellular space] <-> Potassium [periplasm] | several | - | WP_084324349.1 | -
LEUtex: L-leucine transport via diffusion (extracellular to periplasm) | L-Leucine [extracellular space] <-> L-Leucine [periplasm] | several | - | WP_084324349.1 | -
MEOHtex: Methanol transport via diffusion (extracellular to periplasm) | Methanol [extracellular space] <-> Methanol [periplasm] | several | - | WP_084324349.1 | -
MG2tex: Magnesium (Mg+2) transport via diffusion (extracellular to periplasm) | Magnesium [extracellular space] <-> Magnesium [periplasm] | several | - | WP_084324349.1 | -
MNtex: Manganese (Mn+2) transport via diffusion (extracellular to periplasm) | Mn2+ [extracellular space] <-> Mn2+ [periplasm] | several | - | WP_084324349.1 | -
NAtex: Sodium transport via diffusion (extracellular to periplasm) | Sodium [extracellular space] <-> Sodium [periplasm] | several | - | WP_084324349.1 | -
NH4tex: Ammonia transport via diffusion (extracellular to periplasm) | Ammonium [extracellular space] <-> Ammonium [periplasm] | several | - | WP_084324349.1 (can also be spontaneous) | -
NI2tex: Nickel transport via diffusion (extracellular to periplasm) | Nickel [extracellular space] <-> Nickel [periplasm] | several | - | WP_084324349.1 | -
NO2tex: Nitrite transport via diffusion (extracellular to periplasm) | Nitrite [extracellular space] <-> Nitrite [periplasm] | several | - | WP_084324349.1 | -
NO3tex: Nitrate transport via diffusion (extracellular to periplasm) | Nitrate [extracellular space] <-> Nitrate [periplasm] | several | - | WP_084324349.1 | -
OCTAtex: Octanoate transport via diffusion (extracellular to periplasm) | Octanoate (n-C8:0) [extracellular space] <-> Octanoate (n-C8:0) [periplasm] | several | - | - | -
PItex: Phosphate transport via diffusion (extracellular to periplasm) | Phosphate [extracellular space] <-> Phosphate [periplasm] | several | - | WP_084324349.1 | -
PPAtex: Propionate transport via diffusion | Propionate (n-C3:0) [extracellular space] <-> Propionate (n-C3:0) [periplasm] | several | - | WP_084324349.1 | -
PROGLYtex: L-Prolinylglycine transport via diffusion (extracellular to periplasm) | L-Prolinylglycine [extracellular space] <-> L-Prolinylglycine [periplasm] | several | - | - | -
PYRtex: Pyruvate transport via diffusion (extracellular to periplasm) | Pyruvate [extracellular space] <-> Pyruvate [periplasm] | several | - | WP_084324349.1 | -
SO4tex: Sulfate transport via diffusion (extracellular to periplasm) | Sulfate [extracellular space] <-> Sulfate [periplasm] | several | - | WP_084324349.1 | -
TARTRDtex: D-tartrate transport via diffusion (extracellular to periplasm) | D-tartrate [extracellular space] <-> D-tartrate [periplasm] | several | - | - | -
TAURtex: Taurine transport via diffusion (extracellular to periplasm) | Taurine [extracellular space] <-> Taurine [periplasm] | several | - | WP_084324349.1 | -
VALtex: L-valine transport via diffusion (extracellular to periplasm) | L-Valine [extracellular space] <-> L-Valine [periplasm] | several | - | WP_084324349.1 | -
Zn2tex: Zinc (Zn+2) transport via diffusion (extracellular to periplasm) | Zinc [extracellular space] <-> Zinc [periplasm] | several | - | WP_084324349.1 | -